One carbon pool by folate in unclassified Olsenella (metagenomic species pangenome msp_1607c)
Subsystem of Gut microbiome atlas model msp_1607c, a genome-scale metabolic model of unclassified Olsenella (metagenomic species pangenome msp_1607c). It holds 5 reactions.
The model file names no subsystems; reactions are grouped by the subsystem or pathway that their identifiers have in BiGG, VMH, KEGG or MetaCyc, so a group may be only a fragment of its pathway.

1. S-Aminomethyldihydrolipoylprotein:(6S)-tetrahydrofolate (rxn01652), EC 2.1.2.10
   H2O + 5-10-Methenyltetrahydrofolate <=> H+ + 5-Formyltetrahydrofolate  (cytosol)

2. rxn03005, EC 2.1.2.2
   H2O + 5-10-Methenyltetrahydrofolate + GAR => 2 H+ + Tetrahydrofolate + N-Formyl-GAR  (cytosol)

3. Formate:tetrahydrofolate ligase (ADP-forming) (rxn00690), EC 3.5.4.9, 6.3.4.3
   ATP + Formate + Tetrahydrofolate => ADP + Phosphate + 10-Formyltetrahydrofolate  (cytosol)

4. 5,6,7,8-Tetrahydrofolate:NAD+ oxidoreductase (rxn14120), EC 1.5.1.3
   2 NAD + Tetrahydrofolate <=> 2 NADH + 2 H+ + Folate  (cytosol)

5. 5-methyltetrahydrofolate:NAD+ oxidoreductase (rxn04954), EC 1.5.1.20
   NADH + H+ + 5-10-Methylenetetrahydrofolate => NAD + 5-Methyltetrahydrofolate  (cytosol)